Organism: Clarias magur. Proteins placed by automatic annotation (unreviewed entries).

Sub-pathway: pyridoxal 5'-phosphate from pyridoxal
Step 1 of 1: pyridoxal kinase (EC 2.7.1.35). Genes: pdxkb (DAT39_001064, A0A8J4XFS9)
  pyridoxal + ATP = pyridoxal 5'-phosphate + ADP + H(+) [RHEA:10224]
  pyridoxamine + ATP = pyridoxamine 5'-phosphate + ADP + H(+) [RHEA:25104]
  pyridoxine + ATP = pyridoxine 5'-phosphate + ADP + H(+) [RHEA:25108]
Step 1 of 1: pyridoxal kinase (EC 2.7.1.35). Genes: pdxka (DAT39_010620, A0A8J4X375)
  pyridoxal + ATP = pyridoxal 5'-phosphate + ADP + H(+) [RHEA:10224]
  pyridoxine + ATP = pyridoxine 5'-phosphate + ADP + H(+) [RHEA:25108]
  pyridoxamine + ATP = pyridoxamine 5'-phosphate + ADP + H(+) [RHEA:25104]

Not placed at a step:
Other members. Genes: pnpo (DAT39_003958, A0A8J4XEL7)

Pathway: pyridoxal 5'-phosphate salvage (cofactor metabolism) in Clarias magur.
